EMBL GEMs Idiomarina atlantica MCCC 1A10513: Folate biosynthesis
Organism: Idiomarina atlantica MCCC 1A10513
3 reactions and 2 genes.
The model file names no subsystems; reactions are grouped by the subsystem or pathway that their identifiers have in BiGG, VMH, KEGG or MetaCyc, so a group may be only a fragment of its pathway.

1. Dihydroneopterin aldolase (DHNPA_1)
   Dihydroneopterin → Glycolaldehyde + 2 Amino 4 hydroxy 6 hydroxymethyl 7 8 dihydropteridine  (cytosol)

2. Dihydropteroate synthase (DHPS)
   4-Aminobenzoate + 2 Amino 4 hydroxy 6 hydroxymethyl 7 8 dihydropteridine → Dihydropteroate + H2O  (cytosol)
   Genes: WP_034732593.1

3. PABB, EC 2.6.1.85
   Chorismate + Ammonium → 4-amino-4-deoxychorismate + H2O  (cytosol)
   Genes: WP_081909778.1

Genes: WP_034732593.1, WP_081909778.1